1,6-anhydro-N-acetylmuramate degradation in Streptomyces corchorusii

Class: Amino-sugar metabolism. Proteins placed by automatic annotation (unreviewed entries).

Member: anhydro-N-acetylmuramic acid kinase (EC 2.7.1.170). Genes: anmK (AQJ11_38495, A0A117QA94)
  1,6-anhydro-N-acetyl-beta-muramate + ATP + H2O = N-acetyl-D-muramate 6-phosphate + ADP + H(+) [RHEA:24952]
